Organism: Glycine max
Source: MapMan bin assignment (MapMan store resource 533)

COG complex (18):
- LOC100808943 (conserved oligomeric Golgi complex subunit 4)
- LOC100796129 (conserved oligomeric Golgi complex subunit 7)
- LOC100794449 (conserved oligomeric Golgi complex subunit 7)
- LOC100811682 (conserved oligomeric Golgi complex subunit 3)
- LOC100783456 (conserved oligomeric Golgi complex subunit 1)
- LOC100794254 (conserved oligomeric Golgi complex subunit 6)
- LOC100781620 (conserved oligomeric Golgi complex subunit 8)
- LOC100817096 (conserved oligomeric Golgi complex subunit 2)
- glyma.20g085000
- LOC100780045 (conserved oligomeric Golgi complex subunit 5)
- LOC100788776 (conserved oligomeric Golgi complex subunit 8)
- LOC100788817 (conserved oligomeric Golgi complex subunit 1)
- glyma.09g134300
- LOC100800639 (conserved oligomeric Golgi complex subunit 2)
- glyma.01g154500
- LOC100776485 (conserved oligomeric Golgi complex subunit 3)
- LOC100806353 (conserved oligomeric Golgi complex subunit 5)
- glyma.03g261100

DSL1 complex (11):
glyma.15g200500, LOC100793116, LOC100800131, LOC100802645, LOC100804041, LOC100805223, LOC100808775, LOC100810708, LOC100817178, LOC100818068, LOC100818814

MapMan bin: Vesicle trafficking > retrograde trafficking > vesicle tethering
Identifier: 22.2.3
Parent bin: Vesicle trafficking > retrograde trafficking
Child terms with annotated genes: Vesicle trafficking > retrograde trafficking > vesicle tethering > COG tethering complex (18); Vesicle trafficking > retrograde trafficking > vesicle tethering > DSL1 tethering complex (11)
